Protoheme biosynthesis in Veronia pacifica

Class: Porphyrin-containing compound metabolism. Proteins placed by automatic annotation (unreviewed entries).

Sub-pathway: protoheme from protoporphyrin-IX
Step 1 of 1: protoporphyrin ferrochelatase (EC 4.98.1.1); coproporphyrin ferrochelatase (EC 4.99.1.9). Genes: hemH (A8L45_01890, A0A1C3ERD7)
  heme b + 2 H(+) = protoporphyrin IX + Fe(2+) [RHEA:22584]
  Fe-coproporphyrin III + 2 H(+) = coproporphyrin III + Fe(2+) [RHEA:49572]

Not placed at a step:
Other members. Genes: A8L45_10215 (A0A1C3EJK4)
